Organism: Plasmodium inui San Antonio 1. Proteins placed by automatic annotation (unreviewed entries).

Member: tRNA 4-demethylwyosine synthase (AdoMet-dependent) (EC 4.1.3.44). Genes: C922_01392 (W7A5G4)
  N(1)-methylguanosine(37) in tRNA(Phe) + pyruvate + S-adenosyl-L-methionine = 4-demethylwyosine(37) in tRNA(Phe) + 5'-deoxyadenosine + L-methionine + CO2 + H2O [RHEA:36347]
Member: tRNA(Phe) 7-[(3-amino-3-carboxypropyl)-4-demethylwyosine(37)-N(4)]-methyltransferase (EC 2.1.1.282). Genes: C922_04660 (W7A061)
  4-demethyl-7-[(3S)-3-amino-3-carboxypropyl]wyosine(37) in tRNA(Phe) + S-adenosyl-L-methionine = 7-[(3S)-3-amino-3-carboxypropyl]wyosine(37) in tRNA(Phe) + S-adenosyl-L-homocysteine + H(+) [RHEA:36635]

Pathway: wybutosine-tRNA(Phe) biosynthesis (trna modification) in Plasmodium inui San Antonio 1.
